# RNA processing > organelle machinery > RNA modification > C-to-U RNA editing > PPR-type RNA editing factor activities > RNA editing factor (OTP81)

Organism: Triticum turgidum
Source: MapMan bin assignment (PLAZA 5.0)

Genes assigned to this bin (2):
- TRITD3Av1G043100
- TRITD3Bv1G051470

Identifier: 16.11.3.3.4.48
Parent bin: RNA processing > organelle machinery > RNA modification > C-to-U RNA editing > PPR-type RNA editing factor activities
